# 2-Oxoglutarate Decarboxylation to Succinyl-CoA (SMP0330403, PW336098)

Organism: Bacteroides stercoris ATCC 43183
Category: Metabolite Pathway / Metabolic
Propagated by homology from SMP0002120

## Summary
2-oxoglutarate dehydrogenase complex is consisted of oxoglutarate decarboxylase, dihydrolipoyl succinyltransferase and dihydrolipoyl dehydrogenase), which is a rate-limiting enzyme of the citric acid cycle (TCA cycle) in prokaryote. The reaction that catalyzed by 2-oxoglutarate dehydrogenase complex can be generalized as 2-oxoglutarate + coenzyme A + NAD+ → succinyl-CoA + CO2 + NADH. During the OGDHC reaction cycle, 2-oxoglutarate is bound and decarboxylated by E1(o), a thiamin-diphosphate cofactor containing enzyme. The succinyl group is transferred to the lipoyl domain of E2(o) where it is carried to the active site and transferred to coenzyme A, forming succinyl-CoA. During this transfer the lipoyl group is reduced to dihydrolipoyl. The succinyl-CoA is released and the lipoyl domain of E2(o) is oxidized by E3 via transfer of protons to NAD, forming NADH and regenerating the lipoyl group back to lipoyllysine for another cycle. Under aerobic growth conditions the OGDHC not only catalyzes a key reaction in the TCA cycle, it also provides succinyl-CoA for methionine and lysine biosynthesis, the latter pathway also leading to peptidoglycan biosynthesis. The synthesis of the OGDHC is repressed by anaerobiosis and is also subject to glucose repression. It is induced by aerobic growth on acetate. (EcoCyc)

## Compounds and other labels in the diagram
a [2-oxoglutarate dehydrogenase E2 protein] N6-dihydrolipoyl-L-lysine; a [2-oxoglutarate dehydrogenase E2 protein] N6-lipoyl-L-lysine; a [2-oxoglutarate dehydrogenase E2 protein] N6-S-succinyldihydrolipoyl-L-lysine; Carbon dioxide; Coenzyme A; Hydrogen Ion; NAD; NADH; Oxoglutaric acid; Protein; Succinyl-CoA